One subsystem of Pantoea_conspicua (RamanLab/Metabolic-Modelling-of-the-ISS-Microbiome), a genome-scale metabolic model of Pantoea conspicua: 12 reactions and 13 genes.
The model file names no subsystems; reactions are grouped by the subsystem or pathway that their identifiers have in BiGG, VMH, KEGG or MetaCyc, so a group may be only a fragment of its pathway.

1. (R)-Glycerate:NAD+ oxidoreductase, EC 1.1.1.60
   NAD + Glycerate <=> NADH + H+ + Tartronate semialdehyde  (cytosol)
   Genes: HA41_RS11085
   Rhea 18848; KEGG R01745; MetaNetX MNXR100682, MNXR141901

2. hydroxypyruvate aldose-ketose-isomerase, EC 5.3.1.22
   Hydroxypyruvate <=> Tartronate semialdehyde  (cytosol)
   Genes: HA41_RS05110
   Rhea 11955; KEGG R01394; MetaNetX MNXR100692

3. (R)-Glycerate:NADP+ oxidoreductase, EC 1.1.1.60
   NADP + Glycerate <=> NADPH + H+ + Tartronate semialdehyde  (cytosol)
   Genes: HA41_RS11085
   Rhea 18844; KEGG R01747; MetaNetX MNXR107151, MNXR141902

4. isocitrate glyoxylate-lyase (succinate-forming), EC 4.1.3.1
   Isocitrate <=> Succinate + Glyoxalate  (cytosol)
   Genes: HA41_RS19505
   Rhea 13248; KEGG R00479; MetaNetX MNXR100789

5. Glycolate:NADP+ oxidoreductase, EC 1.1.1.79, 1.1.1.26
   NADP + Glycolate <=> NADPH + Glyoxalate + H+  (cytosol)
   Genes: HA41_RS00385
   Rhea 10995; KEGG R00465; MetaNetX MNXR100332

6. Glycolate:NAD+ oxidoreductase, EC 1.1.1.29, 1.1.1.26, 1.1.99.14
   NAD + Glycolate <=> NADH + Glyoxalate + H+  (cytosol)
   Genes: HA41_RS00385
   Rhea 18232; KEGG R00717; MetaNetX MNXR100331

7. aldehyde dehydrogenase (glyoxylate, NAD)
   H2O + NAD + Glyoxalate <=> NADH + 2 H+ + Oxalate  (cytosol)
   Genes: HA41_RS17500
   MetaNetX MNXR100304

8. 4-hydroxy-2-oxoglutarate glyoxylate-lyase (pyruvate-forming), EC 4.1.3.42, 4.1.3.16
   4-Hydroxy-2-oxoglutarate <=> Pyruvate + Glyoxalate  (cytosol)
   Genes: HA41_RS05910
   Rhea 18172; KEGG R00470; MetaNetX MNXR97219

9. glycolaldehyde:NAD+ oxidoreductase, EC 1.2.1.21
   H2O + NAD + Glycolaldehyde => NADH + 2 H+ + Glycolate  (cytosol)
   Genes: HA41_RS02975
   Rhea 20002, 20004; KEGG R01333; MetaNetX MNXR100060

10. 10-Formyltetrahydrofolate amidohydrolase, EC 3.5.1.10
   H2O + 10-Formyltetrahydrofolate => Formate + H+ + Tetrahydrofolate  (cytosol)
   Genes: HA41_RS09240
   Rhea 19834, 19836; KEGG R00944; MetaNetX MNXR139017

11. Formate:NAD+ oxidoreductase, EC 1.2.1.2, 1.17.1.9
   NAD + Formate => NADH + CO2  (cytosol)
   Genes: HA41_RS02635 or HA41_RS05160 or HA41_RS05150 or HA41_RS05155
   Rhea 15988; KEGG R00519; MetaNetX MNXR99475

12. 2-Phosphoglycolate phosphohydrolase, EC 3.1.3.18
   H2O + 2-Phosphoglycolate => Phosphate + Glycolate  (cytosol)
   Genes: HA41_RS07465
   Rhea 14370, 14372; KEGG R01334; MetaNetX MNXR102543

Genes: HA41_RS11085, HA41_RS19505, HA41_RS00385, HA41_RS05110, HA41_RS02975, HA41_RS17500, HA41_RS05910, HA41_RS09240, HA41_RS02635, HA41_RS05160, HA41_RS05150, HA41_RS05155, HA41_RS07465

Subsystem: Glyoxylate and dicarboxylate metabolism